Methane metabolism in Listeria innocua serovar 6a (strain CLIP 11262)
Subsystem of Path2Models BMID000000141186, a genome-scale metabolic model of Listeria innocua serovar 6a (strain CLIP 11262). It holds 21 reactions and 36 genes.
The model assigns no subsystems; reactions are grouped by the KEGG pathway of their KEGG reaction, so a group may be only a fragment of its pathway. Arrows are two-way because the pipeline did not curate directions.

- D-fructofuranose 1,6-bisphosphate(4-) ⇌ D-glyceraldehyde 3-phosphate + glycerone phosphate in the intracellular. D-fructose-1,6-bisphosphate D-glyceraldehyde-3-phosphate-lyase (glycerone-phosphate-forming) (EC 4.1.2.13), encoded by LIN_RS01985 [lin0378] or LIN_RS11520 [lin2238] or LIN_RS11525 [lin2239].
- H(+) + ADP + glycerone phosphate ⇌ ATP + glycerone in the intracellular. ATP:glycerone phosphotransferase (EC 2.7.1.29), encoded by dhaL2 [lin0365] or dhaK2 [lin0366] or dhaK1 [lin2843] or dhaL1 [lin2844].
- H(+) + D-fructofuranose 1,6-bisphosphate(4-) + ADP ⇌ ATP + beta-D-fructofuranose 6-phosphate(2-) in the intracellular. ATP:D-fructose-6-phosphate 1-phosphotransferase (EC 2.7.1.11), encoded by pfkA [lin1606] or LIN_RS04230 [lin0825].
- H2O + D-fructofuranose 1,6-bisphosphate(4-) ⇌ beta-D-fructofuranose 6-phosphate(2-) + phosphate in the intracellular. D-Fructose-1,6-bisphosphate 1-phosphohydrolase (EC 3.1.3.11), encoded by LIN_RS04230 [lin0825] or pfkA [lin1606].
- 2-oxoglutarate + O-phospho-L-serine ⇌ 3-phospho-hydroxypyruvate + L-glutamate in the intracellular. 3-Phosphoserine:2-oxoglutarate aminotransferase (EC 2.6.1.52), encoded by serC [lin2957].
- H(+) + NADH(2-) + 3-phospho-hydroxypyruvate ⇌ 3-phospho-D-glycerate + NAD(+) in the intracellular. 3-Phospho-D-glycerate:NAD+ 2-oxidoreductase (EC 1.1.1.95), encoded by LIN_RS15305 [lin2956].
- 3-phospho-D-glycerate ⇌ 2-phospho-D-glycerate in the intracellular. 2-Phospho-D-glycerate 2,3-phosphomutase (EC 5.4.2.1, 5.4.2.4), encoded by LIN_RS01560 [lin0293] or LIN_RS02680 [lin0517] or LIN_RS02920 [lin0565] or LIN_RS02925 [lin0566] or LIN_RS04645 [lin0907] or LIN_RS06165 [lin1208] or gpmA [lin2308] or gpmI [lin2550].
- H2O + phosphoenolpyruvate ⇌ 2-phospho-D-glycerate in the intracellular. 2-phospho-D-glycerate hydro-lyase (phosphoenolpyruvate-forming) (EC 4.2.1.11), encoded by eno [lin2549].
- formate + NAD(+) ⇌ NADH(2-) + CO(2) in the intracellular. Formate:NAD+ oxidoreductase (EC 1.2.1.2), encoded by fdhF [lin2731].
- H(+) + CO(2) + reduced ferredoxin + acetyl-CoA(4-) ⇌ CoA + oxidized ferredoxin + pyruvate in the intracellular. pyruvate:ferredoxin 2-oxidoreductase (CoA-acetylating) (EC 1.2.7.-, 1.2.7.1), encoded by pdhA [lin1044] or LIN_RS05335 [lin1045] or LIN_RS05340 [lin1046] or lpdA [lin1047] or lpdA [lin1408] or pflB [lin1443] or pflB [lin2031] or nifJ [lin0824].
- H2O + pyruvate + ATP ⇌ 2 H(+) + AMP + phosphoenolpyruvate + phosphate in the intracellular. ATP:pyruvate,water phosphotransferase (EC 2.7.9.2), encoded by lin0432 or pyk [lin1605].
- formate + NADP(+) ⇌ CO(2) + NADPH in the intracellular. formate:NADP+ oxidoreductase (EC 1.2.1.2, 1.2.1.43), encoded by fdhF [lin2731].
- H(+) + NADH(2-) + formaldehyde ⇌ methanol + NAD(+) in the intracellular. methanol:NAD+ oxidoreductase (EC 1.1.1.244), encoded by LIN_RS15120 [lin2920].
- hydrogen peroxide + formaldehyde ⇌ methanol + dioxygen in the intracellular. Methanol:oxygen oxidereductase (EC 1.1.3.13), encoded by LIN_RS15120 [lin2920].
- 2 H(+) + 2 ferrocytochrome c + formaldehyde ⇌ methanol + 2 ferricytochrome c in the intracellular. methanol:ferricytochrome-c oxidoreductase (EC 1.1.2.7), encoded by LIN_RS15120 [lin2920].
- CoA + acetyl phosphate(2-) ⇌ acetyl-CoA(4-) + phosphate in the intracellular. acetyl-CoA:phosphate acetyltransferase (EC 2.3.1.8), encoded by pta [lin2207].
- diphosphate(3-) + AMP + acetyl-CoA(4-) ⇌ CoA + acetate + ATP in the intracellular. Acetate:CoA ligase (AMP-forming) (EC 6.2.1.1), encoded by mbcS [lin2868].
- acetyl phosphate(2-) + ADP ⇌ acetate + ATP in the intracellular. ATP:acetate phosphotransferase (EC 2.7.2.1, 2.7.2.15), encoded by LIN_RS05770 [lin1132] or LIN_RS08225 [lin1616].
- (6R)-5,10-methylenetetrahydrofolate + H2O + glycine ⇌ L-serine + (6S)-5,6,7,8-tetrahydrofolate in the intracellular. 5,10-Methylenetetrahydrofolate:glycine hydroxymethyltransferase (EC 2.1.2.1), encoded by glyA [lin2683] or gcvT [lin1385].
- H2O + glycine + 5,10-methylenetetrahydromethanopterin(3-) ⇌ L-serine + 5,6,7,8-tetrahydromethanopterin(3-) in the intracellular. 5,10-methylenetetrahydromethanopterin:glycine hydroxymethyltransferase (EC 2.1.2.-, 2.1.2.1), encoded by glyA [lin2683].
- L-serine + glyoxylate ⇌ glycine + 3-hydroxypyruvate in the intracellular. L-Serine:glyoxylate aminotransferase (EC 2.6.1.45), encoded by glyA [lin2683].

Genes: LIN_RS01985, LIN_RS11520, LIN_RS11525, eno, LIN_RS01560, LIN_RS02680, LIN_RS02920, LIN_RS02925, LIN_RS04645, LIN_RS06165, gpmA, gpmI, pfkA, LIN_RS04230, mbcS, LIN_RS15305, serC, glyA, gcvT, pta, LIN_RS05770, LIN_RS08225, dhaL2, dhaK2, dhaK1, dhaL1, lin0432, pyk, fdhF, LIN_RS15120, pdhA, LIN_RS05335, LIN_RS05340, lpdA, pflB, nifJ